Chorismate biosynthesis in Paenibacillus rhizophilus

Class: Metabolic intermediate biosynthesis. Proteins placed by automatic annotation (unreviewed entries).

Sub-pathway: chorismate from D-erythrose 4-phosphate and phosphoenolpyruvate
Step 2 of 7: 3-dehydroquinate synthase (EC 4.2.3.4). Genes: aroB (EH198_00440, A0A3N9PBG2)
  7-phospho-2-dehydro-3-deoxy-D-arabino-heptonate = 3-dehydroquinate + phosphate [RHEA:21968]
Step 3 of 7: 3-dehydroquinate dehydratase (EC 4.2.1.10). Genes: aroD (EH198_23330, A0A3N9PP61)
  3-dehydroquinate = 3-dehydroshikimate + H2O [RHEA:21096]
Step 4 of 7: shikimate dehydrogenase (NADP(+)) (EC 1.1.1.25). Genes: aroE (EH198_07160, A0A3N9Q258)
  shikimate + NADP(+) = 3-dehydroshikimate + NADPH + H(+) [RHEA:17737]
Step 5 of 7: shikimate kinase (EC 2.7.1.71). Genes: aroK (EH198_12315, A0A3N9P559)
  shikimate + ATP = 3-phosphoshikimate + ADP + H(+) [RHEA:13121]
Step 6 of 7: 3-phosphoshikimate 1-carboxyvinyltransferase (EC 2.5.1.19). Genes: aroA (EH198_12305, A0A3N9P4I0)
  3-phosphoshikimate + phosphoenolpyruvate = 5-O-(1-carboxyvinyl)-3-phosphoshikimate + phosphate [RHEA:21256]
Step 7 of 7: chorismate synthase (EC 4.2.3.5). Genes: aroC (EH198_00435, A0A3N9PD33)
  5-O-(1-carboxyvinyl)-3-phosphoshikimate = chorismate + phosphate [RHEA:21020]
